# Alanine, aspartate and glutamate metabolism - Hyalella azteca
KEGG pathway hazt00250
Organism: Hyalella azteca (Eukaryotes > Animals > other Arthropods > Crustaceans)
Derived from the reference map by orthology, which does not show that the pathway is active here.
Class: Metabolism > Amino acid metabolism

GABA (gamma-Aminobutyrate) shunt (module M00027, complete in this genome):
Step 1: L-Glutamate => 4-Aminobutanoate. L-Glutamate <=> 4-Aminobutanoate + CO2 (R00261, EC 4.1.1.15). Catalysed by glutamate decarboxylase: Gad1 (108677746).
Step 2: 4-Aminobutanoate <=> Succinate semialdehyde. 4-Aminobutanoate + 2-Oxoglutarate <=> Succinate semialdehyde + L-Glutamate (R01648, EC 2.6.1.19). Catalysed by 4-aminobutyrate aminotransferase / (S)-3-amino-2-methylpropionate transaminase: 108671324, 108673713.
Step 3: Succinate semialdehyde => Succinate. Succinate semialdehyde + NAD+ + H2O <=> Succinate + NADH + H+ (R00713, EC 1.2.1.24). Catalysed by succinate-semialdehyde dehydrogenase: 108679507.

Further reactions:
- L-Glutamate <=> Ammonia + 2-Oxoglutarate. L-Glutamate + NAD+ + H2O <=> 2-Oxoglutarate + Ammonia + NADH + H+ (R00243, EC 1.4.1.3). Catalysed by glutamate dehydrogenase (NAD(P)+): Gdh (108672881).
- L-Glutamine + 2-Oxoglutarate => L-Glutamate. 2 L-Glutamate + NAD+ <=> L-Glutamine + 2-Oxoglutarate + NADH + H+ (R00093, EC 1.4.1.14). Catalysed by glutamate synthase (NADH): 108678918.
- L-Glutamate <=> Ammonia + 2-Oxoglutarate. L-Glutamate + NADP+ + H2O <=> 2-Oxoglutarate + Ammonia + NADPH + H+ (R00248, EC 1.4.1.3). Catalysed by glutamate dehydrogenase (NAD(P)+): Gdh.
- L-Glutamate => L-Glutamine. ATP + L-Glutamate + Ammonia <=> ADP + Orthophosphate + L-Glutamine (R00253, EC 6.3.1.2). Catalysed by glutamine synthetase: 108679528, 108679530.
- L-Glutamine => Ammonia + L-Glutamate. L-Glutamine + H2O <=> L-Glutamate + Ammonia (R00256, EC 3.5.1.2, 6.3.5.5). Catalysed by glutaminase: GLS (108664449), 108681073; carbamoyl-phosphate synthase / aspartate carbamoyltransferase / dihydroorotase: rudimentary (108679055).
- L-Glutamine => Carbamoyl phosphate. 2 ATP + L-Glutamine + HCO3- + H2O <=> 2 ADP + Orthophosphate + L-Glutamate + Carbamoyl phosphate (R00575, EC 6.3.5.5). Catalysed by carbamoyl-phosphate synthase / aspartate carbamoyltransferase / dihydroorotase: rudimentary.
- 2-Oxoglutaramate => 2-Oxoglutarate. 2-Oxoglutaramate + H2O <=> 2-Oxoglutarate + Ammonia (R00269, EC 3.5.1.3). Catalysed by omega-amidase: 108680476.
- L-Glutamine => D-Glucosamine 6-phosphate. L-Glutamine + D-Fructose 6-phosphate <=> L-Glutamate + D-Glucosamine 6-phosphate (R00768, EC 2.6.1.16). Catalysed by glutamine---fructose-6-phosphate transaminase (isomerizing): 108669382.
- L-Glutamine => 5-Phosphoribosylamine. 5-Phosphoribosylamine + Diphosphate + L-Glutamate <=> L-Glutamine + 5-Phospho-alpha-D-ribose 1-diphosphate + H2O (R01072, EC 2.4.2.14). Catalysed by amidophosphoribosyltransferase: 108679125.
- (S)-1-Pyrroline-5-carboxylate <=> L-Glutamate. (S)-1-Pyrroline-5-carboxylate + NAD+ + 2 H2O <=> L-Glutamate + NADH + H+ (R00707, EC 1.2.1.88). Catalysed by 1-pyrroline-5-carboxylate dehydrogenase: P5CDh1 (108667383).
- (S)-1-Pyrroline-5-carboxylate <=> L-Glutamate. (S)-1-Pyrroline-5-carboxylate + NADP+ + 2 H2O <=> L-Glutamate + NADPH + H+ (R00708, EC 1.2.1.88). Catalysed by 1-pyrroline-5-carboxylate dehydrogenase: P5CDh1.
- L-Alanine <=> Pyruvate. L-Alanine + 2-Oxoglutarate <=> Pyruvate + L-Glutamate (R00258, EC 2.6.1.2). Catalysed by alanine transaminase: 108681348.
- L-Alanine => Pyruvate. L-Alanine + Glyoxylate <=> Pyruvate + Glycine (R00369, EC 2.6.1.44). Catalysed by alanine-glyoxylate transaminase / (R)-3-amino-2-methylpropionate-pyruvate transaminase: 108676415.
- 2-Oxosuccinamate => Oxaloacetate. 2-Oxosuccinamate + H2O <=> Oxaloacetate + Ammonia (R00348, EC 3.5.1.3). Catalysed by omega-amidase: 108680476.
- L-Aspartate <=> Oxaloacetate. L-Aspartate + 2-Oxoglutarate <=> Oxaloacetate + L-Glutamate (R00355, EC 2.6.1.1). Catalysed by aspartate aminotransferase, cytoplasmic: Got1 (108669435); aspartate aminotransferase, mitochondrial: Got2 (108671325).
- D-Aspartate => Oxaloacetate. D-Aspartate + H2O + Oxygen <=> Oxaloacetate + Ammonia + Hydrogen peroxide (R00359, EC 1.4.3.1). Catalysed by D-aspartate oxidase: Daao2 (108666366), Daao1 (108680991).
- L-Asparagine => L-Aspartate. L-Asparagine + H2O <=> L-Aspartate + Ammonia (R00485, EC 3.5.1.1). Catalysed by L-asparaginase / beta-aspartyl-peptidase: 108668215.
- L-Aspartate => N6-(1,2-Dicarboxyethyl)-AMP. GTP + IMP + L-Aspartate <=> GDP + Orthophosphate + N6-(1,2-Dicarboxyethyl)-AMP (R01135, EC 6.3.4.4). Catalysed by adenylosuccinate synthase: Adss (108670036).
- N6-(1,2-Dicarboxyethyl)-AMP => Fumarate. N6-(1,2-Dicarboxyethyl)-AMP <=> Fumarate + AMP (R01083, EC 4.3.2.2). Catalysed by adenylosuccinate lyase: Adsl (108671896).
- L-Aspartate => N-Carbamoyl-L-aspartate. Carbamoyl phosphate + L-Aspartate <=> Orthophosphate + N-Carbamoyl-L-aspartate (R01397, EC 2.1.3.2). Catalysed by carbamoyl-phosphate synthase / aspartate carbamoyltransferase / dihydroorotase: rudimentary.
- L-Aspartate => N-(L-Arginino)succinate. ATP + L-Citrulline + L-Aspartate <=> AMP + Diphosphate + N-(L-Arginino)succinate (R01954, EC 6.3.4.5). Catalysed by argininosuccinate synthase: Ass (108675434).
- N-(L-Arginino)succinate => Fumarate. N-(L-Arginino)succinate <=> Fumarate + L-Arginine (R01086, EC 4.3.2.1). Catalysed by argininosuccinate lyase: Argl (108664929).

Modules complete in this genome:
- GABA (gamma-Aminobutyrate) shunt (M00027)
